Organism: Cucumis sativus L.
Source: MapMan bin assignment (PLAZA 5.0)

Genes assigned to this bin (1):
- CsaV3_4G029930

MapMan bin: Protein biosynthesis > ribosome biogenesis > rRNA biosynthesis > ITS1 rRNA removal > pre-rRNA cleavage factor (SLX9)
Identifier: 17.1.1.8.2
Parent bin: Protein biosynthesis > ribosome biogenesis > rRNA biosynthesis > ITS1 rRNA removal
